Organism: Mus musculus
Category: Metabolite Pathway / Metabolic
Propagated by homology from PW000150

## Summary
Amylase enzymes secreted in saliva by the parotid gland and in the small intestine play an important role in initiating starch digestion. The products of starch digestion are but not limited to maltotriose, maltose, limit dextrin, and glucose. The action of enterocytes of the small intestine microvilli further break down limit dextrins and disaccharides into monosaccharides: glucose, galactose, and fructose. Once released from starch or once ingested, sucrose can be degraded into beta-D-fructose and alpha-D-glucose via lysosomal alpha-glucosidase or sucrose-isomaltase. Beta-D-fructose can be converted to beta-D-fructose-6-phosphate by glucokinase and then to alpha-D-glucose-6-phosphate by the action of glucose phosphate isomerase. Phosphoglucomutase 1 can then act on alpha-D-glucose-6-phosphate (G6P) to generate alpha-D-glucose-1-phosphate. Alpha-D-glucose-1-phosphate (G6P) has several possible fates. It can enter into gluconeogenesis, glycolysis or the nucleotide sugar metabolism pathway. UDP-glucose pyrophosphorylase 2 can convert alpha-D-glucose-1-phosphate into UDP-glucose, which can then be converted to UDP-xylose or UDP-glucuronate and, eventually to glucuronate. UDP-glucose can also serve as a precursor to the synthesis of glycogen via glycogen synthase. Glycogen is an analogue of amylopectin (“plant starch”) and acts as a secondary short-term energy storage for animal cells. It’s formed primarily in liver and muscle tissues, but is also formed at secondary sites such as the central nervous system and the stomach. In both cases it exists as free granules in the cytosol. Glycogen is a crucial element of the glucose cycle as another enzyme, glycogen phosphorylase, cleaves off glycogen from the nonreducing ends of a chain to producer glucose-1-phosphate monomers. From there, the glucose-1-phosphate monomers have three possible fates: (1) enter the glycolysis pathway as glucose-6—phosphate (G6P) to generate energy, (2) enter the pentose phosphate pathway to produce NADPH and pentose sugar, or (3) enter the gluconeogenesis pathway by being dephosphorylated into glucose in liver or kidney tissues. To initiate the process of glycogen chain-lengthening, glycogenin is required because glycogen synthase can only add to existing chains. This action is subsequently followed by the action of glycogen synthase which catalyzes the formation of polymers of UDP-glucose connected by (α1→4) glycosidic bonds to form a glycogen chain. Importantly, amylo (α1→4) to (α1→6) transglycosylase catalyzes glycogen branch formation via the transfer of 6-7 glucose residues from a nonreducing end with greater than 11 residues to the C-6 OH- group in the interior of a glycogen molecule.

## Proteins
Beta-glucuronidase (Gusb, P12265); Glucose-6-phosphate isomerase (Gpi, Q8C675); Hexokinase-1 (Hk1, P17710); 2-hydroxyacylsphingosine 1-beta-galactosyltransferase (Ugt8a, Q64676)

## Metabolites
3-Phosphoglyceric acid; Adenosine diphosphate; Adenosine triphosphate; Alcohol; Amylose; D-Fructose; D-Glucuronic acid; D-Maltose; Dextrin; Glucose 1-phosphate; Glucose 6-phosphate; Glyceric acid 1,3-biphosphate; Glycogen; Isovalerylglucuronide; NAD; NADH; Phosphate; Pyrophosphate; Sucrose; Uridine 5'-diphosphate; Uridine diphosphate glucose; Uridine diphosphate glucuronic acid; Uridine triphosphate; Water; α-D-Glucose; α-D-Glucose 1,6-bisphosphate; β-D-Fructose 6-phosphate

## Reactions and transport
1. Transport: D-Maltose [Extracellular Space] => D-Maltose [Cytosol]
2. D-Maltose => 2 α-D-Glucose; in Cytosol
3. Transport: α-D-Glucose [Extracellular Space] => α-D-Glucose [Cytosol]
4. 4 α-D-Glucose => Glycogen; in Extracellular Space
5. Transport: Glycogen [Extracellular Space] => Glycogen [Cytosol]
6. Glycogen => Dextrin; EC 3.2.1.1; in Extracellular Space
7. Dextrin => 3 α-D-Glucose; in Extracellular Space
8. Adenosine triphosphate + α-D-Glucose => Glucose 6-phosphate + Adenosine diphosphate; EC 2.7.1.2; in Cytosol
9. Phosphate + Glycogen => Amylose + Glucose 1-phosphate; EC 2.4.1.1; in Cytosol
10. Glucose 1-phosphate + Glyceric acid 1,3-biphosphate => α-D-Glucose 1,6-bisphosphate + 3-Phosphoglyceric acid; EC 2.7.1.106; in Cytosol
11. Amylose => Glycogen; EC 2.4.1.18; in Cytosol
12. 4 Amylose => Glycogen + 2 α-D-Glucose; in Cytosol
13. Glucose 1-phosphate <=> Glucose 6-phosphate; EC 5.4.2.2; in Cytosol
14. Glucose 1-phosphate + Uridine triphosphate => Pyrophosphate + Uridine diphosphate glucose; catalyst: UTP--glucose-1-phosphate uridylyltransferase; EC 2.7.7.9; in Cytosol
15. Uridine diphosphate glucose => Glucose 1-phosphate; EC 5.4.2.2; in Cell Membrane
16. Uridine diphosphate glucose => Amylose + Uridine 5'-diphosphate; EC 2.4.1.11; in Cytosol
17. 2 NAD + Uridine diphosphate glucose + Water => 2 NADH + Uridine diphosphate glucuronic acid; catalyst: UDP-glucose 6-dehydrogenase; EC 1.1.1.22; in Cytosol
18. Uridine diphosphate glucuronic acid => Isovalerylglucuronide + Uridine 5'-diphosphate; catalyst: 2-hydroxyacylsphingosine 1-beta-galactosyltransferase (Ugt8a); EC 2.4.1.17; in Endoplasmic Reticulum
19. Water + Isovalerylglucuronide => D-Glucuronic acid + Alcohol; catalyst: Beta-glucuronidase (Gusb); EC 3.2.1.31; in Lysosome
20. D-Maltose => 2 α-D-Glucose; in Cytosol
21. Sucrose + Water => D-Fructose + α-D-Glucose; in Cytosol
22. Transport: D-Fructose [Extracellular Space] => D-Fructose [Cytosol]
23. D-Fructose + Adenosine triphosphate => Adenosine diphosphate + β-D-Fructose 6-phosphate; catalyst: Hexokinase-1 (Hk1); EC 2.7.1.1; in Cytosol
24. β-D-Fructose 6-phosphate <=> Glucose 6-phosphate; catalyst: Glucose-6-phosphate isomerase (Gpi); EC 5.3.1.9; in Cytosol

## Linked pathways
Glycolysis (SMP0000040) via Glucose 6-phosphate; Gluconeogenesis (SMP0000128) via Glucose 6-phosphate

## References
PMID 10656921, PMID 15489334, PMID 18350175, PMID 3764429

Pathway: Starch and Sucrose Metabolism (SMP0063673, PW064654)